FMN biosynthesis in Prochlorococcus marinus str. MIT 9301

Class: Cofactor biosynthesis. Proteins placed by automatic annotation (unreviewed entries).

Sub-pathway: FMN from riboflavin (ATP route)
Step 1 of 1: riboflavin kinase (EC 2.7.1.26); FAD synthase (EC 2.7.7.2). Genes: ribF (P9301_14581, A3PEA6)
  riboflavin + ATP = FMN + ADP + H(+) [RHEA:14357]
  FMN + ATP + H(+) = FAD + diphosphate [RHEA:17237]
